Pathway: Lipoic acid metabolism - Vicugna pacos (alpaca)
KEGG pathway vpc00785
Organism: Vicugna pacos (alpaca) (Eukaryotes > Animals > Mammals > Artiodactyla)
Projected from a reference pathway through KEGG orthologs, so not all of it need apply to this organism.
Class: Metabolism > Metabolism of cofactors and vitamins

[Pyruvate oxidation, pyruvate => acetyl-CoA (module M00307, complete in this genome)]
Step 1: Pyruvate + Thiamin diphosphate => 2-(alpha-Hydroxyethyl)thiamine diphosphate. Pyruvate + Thiamin diphosphate <=> 2-(alpha-Hydroxyethyl)thiamine diphosphate + CO2 (R00014, EC 1.2.4.1). Catalysed by pyruvate dehydrogenase E1 component subunit alpha: PDHA2 (102530901), PDHA1 (102544377); pyruvate dehydrogenase E1 component subunit beta: PDHB (102526467).
Step 2: 2-(alpha-Hydroxyethyl)thiamine diphosphate + Enzyme N6-(lipoyl)lysine <=> [Dihydrolipoyllysine-residue acetyltransferase] S-acetyldihydrolipoyllysine + Thiamin diphosphate (R03270, EC 1.2.4.1). Catalysed by pyruvate dehydrogenase E1 component subunit alpha: PDHA2, PDHA1; pyruvate dehydrogenase E1 component subunit beta: PDHB.
Step 3: [Dihydrolipoyllysine-residue acetyltransferase] S-acetyldihydrolipoyllysine => Acetyl-CoA + Enzyme N6-(dihydrolipoyl)lysine. Acetyl-CoA + Enzyme N6-(dihydrolipoyl)lysine <=> CoA + [Dihydrolipoyllysine-residue acetyltransferase] S-acetyldihydrolipoyllysine (R02569, EC 2.3.1.12). Catalysed by pyruvate dehydrogenase E2 component (dihydrolipoyllysine-residue acetyltransferase): DLAT (102545014).
- Alternative to steps 1-3: Pyruvate => Acetyl-CoA. Pyruvate + CoA + NAD+ <=> Acetyl-CoA + CO2 + NADH + H+ (R00209, EC 1.2.1.104). Catalysed by pyruvate dehydrogenase E1 component subunit alpha: PDHA2, PDHA1; pyruvate dehydrogenase E1 component subunit beta: PDHB; dihydrolipoyl dehydrogenase: DLD (102536296); pyruvate dehydrogenase E2 component (dihydrolipoyllysine-residue acetyltransferase): DLAT.
Step 4: Enzyme N6-(dihydrolipoyl)lysine <=> Enzyme N6-(lipoyl)lysine. Enzyme N6-(dihydrolipoyl)lysine + NAD+ <=> Enzyme N6-(lipoyl)lysine + NADH + H+ (R07618, EC 1.8.1.4). Catalysed by dihydrolipoyl dehydrogenase: DLD.

[Glycine cleavage system (module M00621, complete in this genome)]
Step 1: Glycine + Lipoylprotein <=> [Protein]-S8-aminomethyldihydrolipoyllysine + CO2 (R03425, EC 1.4.4.2). Catalysed by glycine cleavage system P protein (glycine dehydrogenase): GLDC (102530027).
Step 2: [Protein]-S8-aminomethyldihydrolipoyllysine + Tetrahydrofolate <=> Dihydrolipoylprotein + 5,10-Methylenetetrahydrofolate + Ammonia (R04125, EC 2.1.2.10). Catalysed by glycine cleavage system T protein (aminomethyltransferase): AMT (102534620).
Step 3: Dihydrolipoylprotein <=> Lipoylprotein. Dihydrolipoylprotein + NAD+ <=> Lipoylprotein + NADH + H+ (R03815, EC 1.8.1.4). Catalysed by dihydrolipoyl dehydrogenase: DLD.
Step 4: From the substrate of step 2: Glycine + Tetrahydrofolate => Ammonia + 5,10-Methylenetetrahydrofolate. Glycine + Tetrahydrofolate + NAD+ <=> 5,10-Methylenetetrahydrofolate + Ammonia + CO2 + NADH + H+ (R01221, EC 1.4.1.27). Catalysed by glycine cleavage system P protein (glycine dehydrogenase): GLDC; dihydrolipoyl dehydrogenase: DLD; glycine cleavage system T protein (aminomethyltransferase): AMT.

[Lipoic acid biosynthesis, eukaryotes, octanoyl-ACP => dihydrolipoyl-H (module M00882, complete in this genome)]
Step 1: Octanoyl-[acp] => [Glycine cleavage system H]-N6-octanoyl-L-lysine. Octanoyl-[acp] + Glycine cleavage system H <=> [Glycine cleavage system H]-N6-octanoyl-L-lysine + Acyl-carrier protein (R12428, EC 2.3.1.181). Catalysed by lipoyl(octanoyl) transferase 2: LIPT2 (102538490).
Step 2: [Glycine cleavage system H]-N6-octanoyl-L-lysine => Dihydrolipoylprotein. [Glycine cleavage system H]-N6-octanoyl-L-lysine + [Fe-S] cluster scaffold protein carrying a [4Fe-4S]2+ cluster + 2 S-Adenosyl-L-methionine + 2 Reduced [2Fe-2S] ferredoxin + 8 H+ <=> Dihydrolipoylprotein + [Fe-S] cluster scaffold protein + 2 Hydrogen sulfide + 4 Fe2+ + 2 L-Methionine + 2 5'-Deoxyadenosine + 2 Oxidized [2Fe-2S] ferredoxin (R12424, EC 2.8.1.8). Catalysed by lipoyl synthase: LIAS (102541484).

[Further reactions]
- [Lipoyl-carrier protein E2]-N6-octanoyl-L-lysine => Enzyme N6-(dihydrolipoyl)lysine. [Lipoyl-carrier protein E2]-N6-octanoyl-L-lysine + [Fe-S] cluster scaffold protein carrying a [4Fe-4S]2+ cluster + 2 S-Adenosyl-L-methionine + 2 Reduced [2Fe-2S] ferredoxin + 8 H+ <=> Enzyme N6-(dihydrolipoyl)lysine + [Fe-S] cluster scaffold protein + 2 Hydrogen sulfide + 4 Fe2+ + 2 L-Methionine + 2 5'-Deoxyadenosine + 2 Oxidized [2Fe-2S] ferredoxin (R12423, EC 2.8.1.8). Catalysed by lipoyl synthase: LIAS.
- Links Enzyme N6-(dihydrolipoyl)lysine + 2-Methylpropanoyl-CoA and [Dihydrolipoyllysine-residue (2-methylpropanoyl)transferase] S-(2-methylpropanoyl)dihydrolipoyllysine. 2-Methylpropanoyl-CoA + Enzyme N6-(dihydrolipoyl)lysine <=> CoA + [Dihydrolipoyllysine-residue (2-methylpropanoyl)transferase] S-(2-methylpropanoyl)dihydrolipoyllysine (R02662, EC 2.3.1.168). Catalysed by 2-oxoisovalerate dehydrogenase E2 component (dihydrolipoyl transacylase): DBT (102535948).
- Links Enzyme N6-(dihydrolipoyl)lysine + (S)-2-Methylbutanoyl-CoA and [Dihydrolipoyllysine-residue (2-methylpropanoyl)transferase] S-(2-methylbutanoyl)dihydrolipoyllysine. (S)-2-Methylbutanoyl-CoA + Enzyme N6-(dihydrolipoyl)lysine <=> CoA + [Dihydrolipoyllysine-residue (2-methylpropanoyl)transferase] S-(2-methylbutanoyl)dihydrolipoyllysine (R03174, EC 2.3.1.168). Catalysed by 2-oxoisovalerate dehydrogenase E2 component (dihydrolipoyl transacylase): DBT.
- Links Enzyme N6-(dihydrolipoyl)lysine + 3-Methylbutanoyl-CoA and [Dihydrolipoyllysine-residue (2-methylpropanoyl)transferase] S-(3-methylbutanoyl)dihydrolipoyllysine. 3-Methylbutanoyl-CoA + Enzyme N6-(dihydrolipoyl)lysine <=> CoA + [Dihydrolipoyllysine-residue (2-methylpropanoyl)transferase] S-(3-methylbutanoyl)dihydrolipoyllysine (R04097, EC 2.3.1.168). Catalysed by 2-oxoisovalerate dehydrogenase E2 component (dihydrolipoyl transacylase): DBT.
- 2-Oxoglutarate + Thiamin diphosphate => 3-Carboxy-1-hydroxypropyl-ThPP. 2-Oxoglutarate + Thiamin diphosphate <=> 3-Carboxy-1-hydroxypropyl-ThPP + CO2 (R00621, EC 1.2.4.2). Catalysed by 2-oxoglutarate dehydrogenase E1 component: OGDHL (102531021), OGDH (102537112).
- 3-Carboxy-1-hydroxypropyl-ThPP + Enzyme N6-(lipoyl)lysine <=> [Dihydrolipoyllysine-residue succinyltransferase] S-succinyldihydrolipoyllysine + Thiamin diphosphate (R03316, EC 1.2.4.2). Catalysed by 2-oxoglutarate dehydrogenase E1 component: OGDHL, OGDH.
- Links Thiamin diphosphate + 3-Methyl-2-oxobutanoic acid and 2-Methyl-1-hydroxypropyl-ThPP. 3-Methyl-2-oxobutanoic acid + Thiamin diphosphate <=> 2-Methyl-1-hydroxypropyl-ThPP + CO2 (R07599, EC 1.2.4.4). Catalysed by 2-oxoisovalerate dehydrogenase E1 component subunit alpha: BCKDHA (102538120); 2-oxoisovalerate dehydrogenase E1 component subunit beta: BCKDHB (102531254).
- Links 2-Methyl-1-hydroxypropyl-ThPP + Enzyme N6-(lipoyl)lysine and Thiamin diphosphate + [Dihydrolipoyllysine-residue (2-methylpropanoyl)transferase] S-(2-methylpropanoyl)dihydrolipoyllysine. 2-Methyl-1-hydroxypropyl-ThPP + Enzyme N6-(lipoyl)lysine <=> [Dihydrolipoyllysine-residue (2-methylpropanoyl)transferase] S-(2-methylpropanoyl)dihydrolipoyllysine + Thiamin diphosphate (R07600, EC 1.2.4.4). Catalysed by 2-oxoisovalerate dehydrogenase E1 component subunit alpha: BCKDHA; 2-oxoisovalerate dehydrogenase E1 component subunit beta: BCKDHB.
- Links Thiamin diphosphate + 4-Methyl-2-oxopentanoate and 3-Methyl-1-hydroxybutyl-ThPP. 4-Methyl-2-oxopentanoate + Thiamin diphosphate <=> 3-Methyl-1-hydroxybutyl-ThPP + CO2 (R07601, EC 1.2.4.4). Catalysed by 2-oxoisovalerate dehydrogenase E1 component subunit alpha: BCKDHA; 2-oxoisovalerate dehydrogenase E1 component subunit beta: BCKDHB.
- Links 3-Methyl-1-hydroxybutyl-ThPP + Enzyme N6-(lipoyl)lysine and Thiamin diphosphate + [Dihydrolipoyllysine-residue (2-methylpropanoyl)transferase] S-(3-methylbutanoyl)dihydrolipoyllysine. 3-Methyl-1-hydroxybutyl-ThPP + Enzyme N6-(lipoyl)lysine <=> [Dihydrolipoyllysine-residue (2-methylpropanoyl)transferase] S-(3-methylbutanoyl)dihydrolipoyllysine + Thiamin diphosphate (R07602, EC 1.2.4.4). Catalysed by 2-oxoisovalerate dehydrogenase E1 component subunit alpha: BCKDHA; 2-oxoisovalerate dehydrogenase E1 component subunit beta: BCKDHB.
- Links Thiamin diphosphate + (S)-3-Methyl-2-oxopentanoic acid and 2-Methyl-1-hydroxybutyl-ThPP. (S)-3-Methyl-2-oxopentanoic acid + Thiamin diphosphate <=> 2-Methyl-1-hydroxybutyl-ThPP + CO2 (R07603, EC 1.2.4.4). Catalysed by 2-oxoisovalerate dehydrogenase E1 component subunit alpha: BCKDHA; 2-oxoisovalerate dehydrogenase E1 component subunit beta: BCKDHB.
- Links 2-Methyl-1-hydroxybutyl-ThPP + Enzyme N6-(lipoyl)lysine and Thiamin diphosphate + [Dihydrolipoyllysine-residue (2-methylpropanoyl)transferase] S-(2-methylbutanoyl)dihydrolipoyllysine. 2-Methyl-1-hydroxybutyl-ThPP + Enzyme N6-(lipoyl)lysine <=> [Dihydrolipoyllysine-residue (2-methylpropanoyl)transferase] S-(2-methylbutanoyl)dihydrolipoyllysine + Thiamin diphosphate (R07604, EC 1.2.4.4). Catalysed by 2-oxoisovalerate dehydrogenase E1 component subunit alpha: BCKDHA; 2-oxoisovalerate dehydrogenase E1 component subunit beta: BCKDHB.
- Thiamin diphosphate + 2-Oxoadipate => 4-Carboxy-1-hydroxybutyryl-ThPP. 2-Oxoadipate + Thiamin diphosphate <=> 4-Carboxy-1-hydroxybutyryl-ThPP + CO2 (R13166, EC 1.2.4.-). Catalysed by 2-oxoadipate dehydrogenase E1 component: DHTKD1 (102527317).
- 4-Carboxy-1-hydroxybutyryl-ThPP + Enzyme N6-(lipoyl)lysine <=> [Dihydrolipoyllysine-residue succinyltransferase] S-glutaryldihydrolipoyllysine + Thiamin diphosphate (R13167, EC 1.2.4.-). Catalysed by 2-oxoadipate dehydrogenase E1 component: DHTKD1.
- [Dihydrolipoyllysine-residue succinyltransferase] S-glutaryldihydrolipoyllysine => Enzyme N6-(dihydrolipoyl)lysine + Glutaryl-CoA. Glutaryl-CoA + Enzyme N6-(dihydrolipoyl)lysine <=> CoA + [Dihydrolipoyllysine-residue succinyltransferase] S-glutaryldihydrolipoyllysine (R02571, EC 2.3.1.61). Catalysed by 2-oxoglutarate dehydrogenase E2 component (dihydrolipoamide succinyltransferase): DLST (102530724).
- [Dihydrolipoyllysine-residue succinyltransferase] S-succinyldihydrolipoyllysine => Succinyl-CoA + Enzyme N6-(dihydrolipoyl)lysine. Succinyl-CoA + Enzyme N6-(dihydrolipoyl)lysine <=> CoA + [Dihydrolipoyllysine-residue succinyltransferase] S-succinyldihydrolipoyllysine (R02570, EC 2.3.1.61). Catalysed by 2-oxoglutarate dehydrogenase E2 component (dihydrolipoamide succinyltransferase): DLST.
- (R)-Lipoate => Lipoyl-AMP. ATP + (R)-Lipoate <=> Diphosphate + Lipoyl-AMP (R07770, EC 6.3.1.20). Catalysed by medium-chain acyl-CoA ligase / lipoate-activating enzyme: ACSM1 (102535111).

[Modules complete in this genome]
- Glycine cleavage system (M00621)
- Pyruvate oxidation, pyruvate => acetyl-CoA (M00307)
- Lipoic acid biosynthesis, eukaryotes, octanoyl-ACP => dihydrolipoyl-H (M00882)
